LPS lipid A biosynthesis in Anaerosporomusa subterranea

Class: Bacterial outer membrane biogenesis. Proteins placed by automatic annotation (unreviewed entries).

Member: glucosamine-1-phosphate N-acetyltransferase (EC 2.3.1.157); UDP-N-acetylglucosamine diphosphorylase (EC 2.7.7.23). Genes: glmU (AXX12_07700, A0A154BQW1)
  alpha-D-glucosamine 1-phosphate + acetyl-CoA = N-acetyl-alpha-D-glucosamine 1-phosphate + CoA + H(+) [RHEA:13725]
  N-acetyl-alpha-D-glucosamine 1-phosphate + UTP + H(+) = UDP-N-acetyl-alpha-D-glucosamine + diphosphate [RHEA:13509]
Member: UDP-3-O-(3-hydroxymyristoyl)glucosamine N-acyltransferase (EC 2.3.1.191). Genes: lpxD (AXX12_08015, A0A154BR21)
  a UDP-3-O-[(3R)-3-hydroxyacyl]-alpha-D-glucosamine + a (3R)-hydroxyacyl-[ACP] = a UDP-2-N,3-O-bis[(3R)-3-hydroxyacyl]-alpha-D-glucosamine + holo-[ACP] + H(+) [RHEA:53836]
Member: lipid-A-disaccharide synthase (EC 2.4.1.182). Genes: lpxB (AXX12_08060, A0A154BR62)
  a lipid X + a UDP-2-N,3-O-bis[(3R)-3-hydroxyacyl]-alpha-D-glucosamine = a lipid A disaccharide + UDP + H(+) [RHEA:67828]
